Pentose phosphate pathway - Paludibaculum fermentans
KEGG pathway pfer00030
Organism: Paludibaculum fermentans (Prokaryotes > Bacteria > Acidobacteriota > Paludibaculum)
Projected from a reference pathway through KEGG orthologs, so not all of it need apply to this organism.
Class: Metabolism > Carbohydrate metabolism

The pentose phosphate pathway is a process of glucose turnover that produces NADPH as reducing equivalents and pentoses as essential parts of nucleotides. There are two different phases in the pathway. One is irreversible oxidative phase in which glucose-6P is converted to ribulose-5P by oxidative decarboxylation, and NADPH is generated. The other is reversible non-oxidative phase in which phosphorylated sugars are interconverted to generate xylulose-5P, ribulose-5P, and ribose-5P. Phosphoribosyl pyrophosphate (PRPP) formed from ribose-5P is an activated compound used in the biosynthesis of histidine and purine/pyrimidine nucleotides. This pathway map also shows the Entner-Doudoroff pathway where 6-P-gluconate is dehydrated and then cleaved into pyruvate and glyceraldehyde-3P.

Pentose phosphate pathway (Pentose phosphate cycle) (module M00004, complete in this genome):
1) beta-D-Glucose 6-phosphate => D-Glucono-1,5-lactone 6-phosphate. beta-D-Glucose 6-phosphate + NADP+ <=> D-Glucono-1,5-lactone 6-phosphate + NADPH + H+ (R02736, EC 1.1.1.363, 1.1.1.49). Catalysed by glucose-6-phosphate 1-dehydrogenase: zwf (IRI77_03010). Alternatively: beta-D-Glucose 6-phosphate + NAD+ <=> D-Glucono-1,5-lactone 6-phosphate + NADH + H+ (R10907, EC 1.1.1.363). Catalysed by glucose-6-phosphate 1-dehydrogenase: zwf.
2) D-Glucono-1,5-lactone 6-phosphate => 6-Phospho-D-gluconate. D-Glucono-1,5-lactone 6-phosphate + H2O <=> 6-Phospho-D-gluconate (R02035, EC 3.1.1.31). Catalysed by 6-phosphogluconolactonase: pgl (IRI77_03020); 6-phosphogluconolactonase: IRI77_30100, IRI77_34525.
3) 6-Phospho-D-gluconate => D-Ribulose 5-phosphate. 6-Phospho-D-gluconate + NADP+ <=> D-Ribulose 5-phosphate + CO2 + NADPH + H+ (R01528, EC 1.1.1.44). Catalysed by 6-phosphogluconate dehydrogenase: gndA (IRI77_03060), gnd (IRI77_08985), gndA (IRI77_10510). Alternatively: 6-Phospho-D-gluconate + NAD+ <=> D-Ribulose 5-phosphate + CO2 + NADH + H+ (R10221, EC 1.1.1.343). Catalysed by 6-phosphogluconate dehydrogenase: gndA, gnd.
4) D-Ribulose 5-phosphate <=> D-Xylulose 5-phosphate (R01529, EC 5.1.3.1). Catalysed by ribulose-phosphate 3-epimerase: rpe (IRI77_17410), IRI77_23215.
5) From the product of step 3: D-Ribulose 5-phosphate <=> D-Ribose 5-phosphate. D-Ribose 5-phosphate <=> D-Ribulose 5-phosphate (R01056, EC 5.3.1.6). Catalysed by ribose 5-phosphate isomerase A: rpiA (IRI77_20065); ribose 5-phosphate isomerase B: rpiB (IRI77_12355), rpiB (IRI77_18570), rpiB (IRI77_28925).
6) D-Ribose 5-phosphate + D-Xylulose 5-phosphate <=> Sedoheptulose 7-phosphate + D-Glyceraldehyde 3-phosphate. Sedoheptulose 7-phosphate + D-Glyceraldehyde 3-phosphate <=> D-Ribose 5-phosphate + D-Xylulose 5-phosphate (R01641, EC 2.2.1.1). Catalysed by transketolase: IRI77_01125, IRI77_01130, IRI77_07465, IRI77_07470, tkt (IRI77_08830), IRI77_32320.
7) Sedoheptulose 7-phosphate + D-Glyceraldehyde 3-phosphate <=> D-Erythrose 4-phosphate + D-Fructose 6-phosphate (R08575, EC 2.2.1.2). Catalysed by transaldolase: fsa (IRI77_23485).
8) D-Erythrose 4-phosphate + D-Xylulose 5-phosphate <=> D-Fructose 6-phosphate + D-Glyceraldehyde 3-phosphate. D-Fructose 6-phosphate + D-Glyceraldehyde 3-phosphate <=> D-Erythrose 4-phosphate + D-Xylulose 5-phosphate (R01067, EC 2.2.1.1). Catalysed by transketolase: IRI77_01125, IRI77_01130, IRI77_07465, IRI77_07470, tkt, IRI77_32320.
9) D-Fructose 6-phosphate <=> alpha-D-Glucose 6-phosphate. alpha-D-Glucose 6-phosphate <=> D-Fructose 6-phosphate (R13199, EC 5.3.1.9). Catalysed by glucose-6-phosphate isomerase: IRI77_00705.
10) alpha-D-Glucose 6-phosphate <=> beta-D-Glucose 6-phosphate (R02739, EC 5.3.1.9). Catalysed by glucose-6-phosphate isomerase: IRI77_00705.

Formaldehyde assimilation, ribulose monophosphate pathway (module M00345, partly present):
1) D-Ribulose 5-phosphate + Formaldehyde <=> D-arabino-Hex-3-ulose 6-phosphate. Reaction R05338. No gene is listed for this step.
2) D-arabino-Hex-3-ulose 6-phosphate <=> D-Fructose 6-phosphate. Reaction R05339. No gene is listed for this step.
3) D-Fructose 6-phosphate => D-Fructose 1,6-bisphosphate. ATP + D-Fructose 6-phosphate <=> ADP + D-Fructose 1,6-bisphosphate (R00756, EC 2.7.1.11). Catalysed by 6-phosphofructokinase 1: IRI77_29340; 6-phosphofructokinase 2: IRI77_24825; ATP-dependent phosphofructokinase / diphosphate-dependent phosphofructokinase: IRI77_07585.
4) D-Fructose 1,6-bisphosphate <=> D-Glyceraldehyde 3-phosphate. D-Fructose 1,6-bisphosphate <=> Glycerone phosphate + D-Glyceraldehyde 3-phosphate (R01068, EC 4.1.2.13). Catalysed by fructose-bisphosphate aldolase, class II: IRI77_32635; fructose-bisphosphate aldolase, class I: IRI77_23105.

Further reactions:
2-Dehydro-3-deoxy-6-phospho-D-gluconate <=> D-Glyceraldehyde 3-phosphate + Pyruvate (R05605, EC 4.1.2.14). Catalysed by 2-dehydro-3-deoxyphosphogluconate aldolase / (4S)-4-hydroxy-2-oxoglutarate aldolase: eda (IRI77_06965), IRI77_16710.
D-Ribose 5-phosphate <=> 5-Phospho-alpha-D-ribose 1-diphosphate. ATP + D-Ribose 5-phosphate <=> AMP + 5-Phospho-alpha-D-ribose 1-diphosphate (R01049, EC 2.7.6.1). Catalysed by ribose-phosphate pyrophosphokinase: IRI77_07425.
2-Dehydro-3-deoxy-D-gluconate => 2-Dehydro-3-deoxy-6-phospho-D-gluconate. ATP + 2-Dehydro-3-deoxy-D-gluconate <=> ADP + 2-Dehydro-3-deoxy-6-phospho-D-gluconate (R01541, EC 2.7.1.45). Catalysed by 2-dehydro-3-deoxygluconokinase: IRI77_04640, IRI77_08990.
D-Xylulose 5-phosphate => D-Glyceraldehyde 3-phosphate. D-Xylulose 5-phosphate + Orthophosphate <=> Acetyl phosphate + D-Glyceraldehyde 3-phosphate + H2O (R01621, EC 4.1.2.9). Catalysed by xylulose-5-phosphate/fructose-6-phosphate phosphoketolase: IRI77_03220.
D-Fructose 6-phosphate <=> D-Fructose 1,6-bisphosphate. Diphosphate + D-Fructose 6-phosphate <=> Orthophosphate + D-Fructose 1,6-bisphosphate (R00764, EC 2.7.1.90). Catalysed by ATP-dependent phosphofructokinase / diphosphate-dependent phosphofructokinase: IRI77_07585.
alpha-D-Glucose 6-phosphate <=> beta-D-Fructose 6-phosphate (R02740, EC 5.3.1.9). Catalysed by glucose-6-phosphate isomerase: IRI77_00705.
D-Gluconic acid => 2-Keto-D-gluconic acid. D-Gluconic acid + FAD <=> 2-Keto-D-gluconic acid + FADH2 (R01741, EC 1.1.99.3). Catalysed by gluconate 2-dehydrogenase gamma chain: IRI77_10460, IRI77_29990.
D-Glycerate => 2-Phospho-D-glycerate. D-Glycerate + ATP <=> 2-Phospho-D-glycerate + ADP (R08572, EC 2.7.1.165). Catalysed by glycerate 2-kinase: IRI77_20630.
D-Glucono-1,5-lactone => D-Gluconic acid. D-Glucono-1,5-lactone + H2O <=> D-Gluconic acid (R01519, EC 3.1.1.17). Catalysed by gluconolactonase: IRI77_01200, IRI77_13460, IRI77_21255, IRI77_26745.
D-Ribose <=> D-Ribose 5-phosphate. ATP + D-Ribose <=> ADP + D-Ribose 5-phosphate (R01051, EC 2.7.1.15). Catalysed by ribokinase: rbsK (IRI77_36945).
alpha-D-Ribose 1-phosphate <=> D-Ribose 5-phosphate (R01057, EC 5.4.2.2, 5.4.2.7). Catalysed by phosphoglucomutase: IRI77_06930; phosphopentomutase: IRI77_17510; phosphomannomutase / phosphoglucomutase: IRI77_30205.
beta-D-Glucose <=> D-Glucono-1,5-lactone. beta-D-Glucose + NAD+ <=> D-Glucono-1,5-lactone + NADH + H+ (R01520, EC 1.1.1.47). Catalysed by glucose 1-dehydrogenase: IRI77_00125, IRI77_16115.
beta-D-Glucose <=> D-Glucono-1,5-lactone. beta-D-Glucose + NADP+ <=> D-Glucono-1,5-lactone + NADPH + H+ (R01521, EC 1.1.1.47). Catalysed by glucose 1-dehydrogenase: IRI77_00125, IRI77_16115.
2-Deoxy-D-ribose 1-phosphate <=> 2-Deoxy-D-ribose 5-phosphate (R02749, EC 5.4.2.7). Catalysed by phosphopentomutase: IRI77_17510.
2-Deoxy-D-ribose 5-phosphate <=> D-Glyceraldehyde 3-phosphate. 2-Deoxy-D-ribose 5-phosphate <=> D-Glyceraldehyde 3-phosphate + Acetaldehyde (R01066, EC 4.1.2.4). Catalysed by deoxyribose-phosphate aldolase: deoC (IRI77_03045), deoC (IRI77_18575), IRI77_33610.
Deoxyribose <=> 2-Deoxy-D-ribose 5-phosphate. 2-Deoxy-D-ribose 5-phosphate + ADP <=> Deoxyribose + ATP (R02750, EC 2.7.1.15). Catalysed by ribokinase: rbsK.
D-Glucose => D-Glucono-1,5-lactone. D-Glucose + Ubiquinone <=> D-Glucono-1,5-lactone + Ubiquinol (R06620, EC 1.1.5.2). Catalysed by quinoprotein glucose dehydrogenase: IRI77_37285, IRI77_31410.

Other genes on the map:
IRI77_01345: alcohol dehydrogenase catalytic domain-containing protein [K22969; EC 1.1.1.47]

Compounds on the reference map, across all species:
Pyruvate; D-Glucose; D-Fructose 6-phosphate; D-Ribose 5-phosphate; D-Glyceraldehyde 3-phosphate; 5-Phospho-alpha-D-ribose 1-diphosphate; D-Ribose; 3-Phospho-D-glycerate; D-Glucono-1,5-lactone; D-Ribulose 5-phosphate; 2-Dehydro-3-deoxy-D-gluconate; beta-D-Glucose; D-Xylulose 5-phosphate; D-Gluconic acid; D-Glycerate; D-Erythrose 4-phosphate; 6-Phospho-D-gluconate; D-Fructose 1,6-bisphosphate; D-Glyceraldehyde; alpha-D-Ribose 1-phosphate; 2-Phospho-D-glycerate; alpha-D-Glucose 6-phosphate; 2-Deoxy-D-ribose 1-phosphate; 2-Deoxy-D-ribose 5-phosphate; D-Ribose 1,5-bisphosphate; beta-D-Glucose 6-phosphate; D-Ribulose 1,5-bisphosphate; 6-Phospho-2-dehydro-D-gluconate; D-Glucono-1,5-lactone 6-phosphate; Deoxyribose; Sedoheptulose; 2-Amino-2-deoxy-D-gluconate; 2-Dehydro-3-deoxy-6-phospho-D-gluconate; Sedoheptulose 7-phosphate; D-arabino-Hex-3-ulose 6-phosphate; 2-Keto-D-gluconic acid; D-Glucosaminate-6-phosphate

Modules complete in this genome:
Pentose phosphate pathway (Pentose phosphate cycle) (M00004)
PRPP biosynthesis, ribose-5P => PRPP (M00005)
Pentose phosphate pathway, oxidative phase, glucose-6P => ribulose-5P (M00006)
Pentose phosphate pathway, non-oxidative phase, fructose-6P => ribose-5P (M00007)

Related pathways:
Glycolysis / Gluconeogenesis; Pentose and glucuronate interconversions; Galactose metabolism; Purine metabolism; Pyrimidine metabolism; Histidine metabolism; Glyoxylate and dicarboxylate metabolism; Vitamin B6 metabolism
